# Protein translocation > nucleus > nucleocytoplasmic transport > cargo receptor activities > export karyopherin (XPO2)

Organism: Oryza brachyantha
Source: MapMan bin assignment (PLAZA 5.0)

Genes assigned to this bin (1):
- OB01G18790

Identifier: 23.5.1.2.10
Parent bin: Protein translocation > nucleus > nucleocytoplasmic transport > cargo receptor activities
